# Ascorbate and aldarate metabolism - Klebsiella quasivariicola
KEGG pathway kqv00053
Organism: Klebsiella quasivariicola (Prokaryotes > Bacteria > Enterobacteria > Klebsiella)
The steps and any description are KEGG's general ones. This genome's genes are matched to them by orthology.
Only part of this genome's gene assignments is listed here.
Class: Metabolism > Carbohydrate metabolism

[Ascorbate degradation, ascorbate => D-xylulose-5P (module M00550, complete in this genome)]
Step 1: Ascorbate => L-Ascorbate 6-phosphate. Protein N(pi)-phospho-L-histidine + Ascorbate <=> Protein histidine + L-Ascorbate 6-phosphate (R07671, EC 2.7.1.194). Catalysed by ascorbate PTS system EIIA or EIIAB component: cmtB (B8P98_13850).
Step 2: L-Ascorbate 6-phosphate => 3-Dehydro-L-gulonate 6-phosphate. Reaction R07677.
Step 3: 3-Dehydro-L-gulonate 6-phosphate => L-Xylulose 5-phosphate. 3-Dehydro-L-gulonate 6-phosphate + H+ <=> L-Xylulose 5-phosphate + CO2 (R07125, EC 4.1.1.85). Catalysed by 3-dehydro-L-gulonate-6-phosphate decarboxylase: sgbH (B8P98_00930), ulaD (B8P98_25190).
Step 4: L-Xylulose 5-phosphate => L-Ribulose 5-phosphate. Reaction R03244.
Step 5: L-Ribulose 5-phosphate <=> D-Xylulose 5-phosphate (R05850, EC 5.1.3.4). Catalysed by L-ribulose-5-phosphate 4-epimerase: araD (B8P98_00920), araD (B8P98_23440), araD (B8P98_25180).

[UDP-GlcA/GalA biosynthesis, UDP-Glc => UDP-GlcA => UDP-GalA (module M00999, complete in this genome)]
Step 1: UDP-glucose => UDP-glucuronate. UDP-glucose + H2O + 2 NAD+ <=> UDP-glucuronate + 2 NADH + 2 H+ (R00286, EC 1.1.1.22). Catalysed by UDPglucose 6-dehydrogenase: B8P98_09355.
Step 2: UDP-glucuronate <=> UDP-D-galacturonate (R01385, EC 5.1.3.6). Catalysed by UDP-glucuronate 4-epimerase: B8P98_09360.

[Further reactions]
- D-Glucarate <=> 5-Dehydro-4-deoxy-D-glucarate. D-Glucarate <=> 5-Dehydro-4-deoxy-D-glucarate + H2O (R02752, EC 4.2.1.40). Catalysed by glucarate dehydratase: gudD (B8P98_05435).
- D-Glucarate <=> 2-Dehydro-3-deoxy-D-glucarate. D-Glucarate <=> 2-Dehydro-3-deoxy-D-glucarate + H2O (R08056, EC 4.2.1.40). Catalysed by glucarate dehydratase: gudD.
- D-Galactarate <=> 5-Dehydro-4-deoxy-D-glucarate. D-Galactarate <=> 5-Dehydro-4-deoxy-D-glucarate + H2O (R05608, EC 4.2.1.42). Catalysed by galactarate dehydratase: garD (B8P98_03090).
- 3-Dehydro-L-gulonate => 3-Dehydro-L-gulonate 6-phosphate. 3-Dehydro-L-gulonate + ATP <=> 3-Dehydro-L-gulonate 6-phosphate + ADP (R07127, EC 2.7.1.53). Catalysed by L-xylulokinase: B8P98_22270.

[Modules complete in this genome]
- Ascorbate degradation, ascorbate => D-xylulose-5P (M00550)
- UDP-GlcA/GalA biosynthesis, UDP-Glc => UDP-GlcA => UDP-GalA (M00999)
